# Lipid metabolism > fatty acid biosynthesis > endoplasmic reticulum-localized fatty acid elongase (FAE) system > fatty acid elongation complex > enoyl-CoA reductase (ECR)

Organism: Ceratophyllum demersum
Source: MapMan bin assignment (PLAZA 5.0)

Genes assigned to this bin (2):
- CDE02G1562
- CDE09G1206

Identifier: 5.1.6.1.3
Parent bin: Lipid metabolism > fatty acid biosynthesis > endoplasmic reticulum-localized fatty acid elongase (FAE) system > fatty acid elongation complex
